Organism: Beta vulgaris subsp. vulgaris
Source: MapMan bin assignment (MapMan store resource 534)

Genes assigned to this bin (1):
- bv6_132310_fgww

MapMan bin: RNA processing > organelle machinery > RNA modification > C-to-U RNA editing > PPR-type RNA editing factor activities > RNA editing factor (AEF1)
Identifier: 16.6.2.2.4.43
Parent bin: RNA processing > organelle machinery > RNA modification > C-to-U RNA editing > PPR-type RNA editing factor activities
